A KEGG organism pathway
Organism: Bartonella elizabethae (Prokaryotes > Bacteria > Alphaproteobacteria > Bartonella)
Projected from a reference pathway through KEGG orthologs, so not all of it need apply to this organism.

## Reaction sequence 1 (genes listed for only part of it)
(1) Acetyl-CoA + Oxaloacetate <=> Citrate. Citrate + CoA <=> Acetyl-CoA + H2O + Oxaloacetate (R00351, EC 2.3.3.1). Catalysed by citrate synthase: gltA (NCTC12898_00793).
(2) Citrate <=> cis-Aconitate. Citrate <=> cis-Aconitate + H2O (R01325, EC 4.2.1.3). Catalysed by aconitate hydratase: acnA (NCTC12898_01731).
(3) cis-Aconitate <=> Isocitrate. Isocitrate <=> cis-Aconitate + H2O (R01900, EC 4.2.1.3). Catalysed by aconitate hydratase: acnA.
(4) Isocitrate => Glyoxylate. Reaction R00479. No gene is listed for this step.
(5) Acetyl-CoA + Glyoxylate => (S)-Malate. Reaction R00472 or R00473 then R10612. No gene is listed for this step.
(6) (S)-Malate <=> Oxaloacetate. (S)-Malate + NAD+ <=> Oxaloacetate + NADH + H+ (R00342, EC 1.1.1.37). Catalysed by malate dehydrogenase: mdh (NCTC12898_01606).

## Further reactions
  Glycine => L-Serine. 5,10-Methylenetetrahydrofolate + Glycine + H2O <=> Tetrahydrofolate + L-Serine (R00945, EC 2.1.2.1). Catalysed by glycine hydroxymethyltransferase: glyA2 (NCTC12898_00646).
  Glycine => Ammonia. Glycine + Tetrahydrofolate + NAD+ <=> 5,10-Methylenetetrahydrofolate + Ammonia + CO2 + NADH + H+ (R01221, EC 1.4.1.27). Catalysed by glycine cleavage system P protein (glycine dehydrogenase): gcvP (NCTC12898_01151); dihydrolipoyl dehydrogenase: lpd (NCTC12898_00514), lpd3 (NCTC12898_01601); glycine cleavage system T protein (aminomethyltransferase): gcvT (NCTC12898_01153); glycine cleavage system H protein: gcvH (NCTC12898_01152).
  L-Glutamate => L-Glutamine. ATP + L-Glutamate + Ammonia <=> ADP + Orthophosphate + L-Glutamine (R00253, EC 6.3.1.2). Catalysed by glutamine synthetase: puuA (NCTC12898_00239), glnA (NCTC12898_00903).
  Acetate => Acetyl-CoA. ATP + Acetate + CoA <=> AMP + Diphosphate + Acetyl-CoA (R00235, EC 6.2.1.1). Catalysed by acetyl-CoA synthetase: acsA (NCTC12898_01480).
  4-Hydroxy-2-oxoglutarate <=> Pyruvate + Glyoxylate (R00470, EC 4.1.3.42). Catalysed by 2-dehydro-3-deoxyphosphogluconate aldolase / (4S)-4-hydroxy-2-oxoglutarate aldolase: eda (NCTC12898_01148).

## Compounds on the reference map, across all species
Oxygen; CO2; Ammonia; Pyruvate; Acetyl-CoA; L-Glutamate; 2-Oxoglutarate; Hydrogen peroxide; Acetate; Oxaloacetate; Glycine; Succinate; Glyoxylate; Formate; L-Glutamine; L-Serine; Succinyl-CoA; Propanoyl-CoA; Glycerone phosphate; Butanoyl-CoA; (S)-Malate; Citrate; Glycolate; Hydroxypyruvate; 3-Phospho-D-glycerate; Oxalate; D-Glycerate; Glycolaldehyde; Isocitrate; Oxalyl-CoA; Acetoacetyl-CoA; cis-Aconitate; meso-Tartaric acid; 2-Phospho-D-glycerate; (S)-Methylmalonyl-CoA; Formyl-CoA; Crotonoyl-CoA; Pentanoyl-CoA; (R,R)-Tartaric acid; Dihydroxyfumarate; 2-Phosphoglycolate; 4-Hydroxy-2-oxoglutarate; 2-Hydroxy-3-oxopropanoate; D-Ribulose 1,5-bisphosphate; (R)-Methylmalonyl-CoA; Ethylene glycol; Mesaconate; 3-Ethylmalate; 3-Oxalomalate; 3-Propylmalate; Formyl phosphate; 2-Hydroxy-3-oxoadipate; 2-Hydroxy-3-oxosuccinate; trans-2,3-Epoxysuccinate; (R)-3-Hydroxybutanoyl-CoA; L-threo-3-Methylaspartate; L-Malyl-CoA; L-erythro-3-Methylmalyl-CoA; 2-Methylfumaryl-CoA; N-Formylderivatives; (2S)-Ethylmalonyl-CoA; (2S)-Methylsuccinyl-CoA; (2R)-Ethylmalonyl-CoA; D-Ribulose 1-phosphate

Name of this pathway: Glyoxylate and dicarboxylate metabolism - Bartonella elizabethae
KEGG pathway bez00630
Class: Metabolism > Carbohydrate metabolism

## Modules complete in this genome
  Glycine cleavage system (M00621)

## Related pathways
  Glycolysis / Gluconeogenesis; Citrate cycle (TCA cycle); Pentose phosphate pathway; Purine metabolism; Alanine, aspartate and glutamate metabolism; Glycine, serine and threonine metabolism; Pyruvate metabolism; Carbon fixation by Calvin cycle; Vitamin B6 metabolism; Nitrogen metabolism
